Fatty acid beta-oxidation in Diversispora epigaea

Class: Lipid metabolism. Proteins placed by automatic annotation (unreviewed entries).

Member: enoyl-CoA hydratase 2 (EC 4.2.1.119); (3R)-hydroxyacyl-CoA dehydrogenase (EC 1.1.1.n12). Genes: Glove_714g6 (A0A397G6X6)
  a (3R)-3-hydroxyacyl-CoA = a (2E)-enoyl-CoA + H2O [RHEA:26526]
  a (3R)-3-hydroxyacyl-CoA + NAD(+) = a 3-oxoacyl-CoA + NADH + H(+) [RHEA:32711]
Other members. Genes: Glove_709g45 (A0A397G4I8)
